One subsystem of Corynebacterium-Pseudopelargi (paromita98/RECONSTRUCTION-OF-GENOME-SCALE-METABOLIC-MODEL), a genome-scale metabolic model of Corynebacterium pseudopelargi: 10 reactions and 5 genes.

1. (2R,3S)-3-methylmalate:NAD+ oxidoreductase, EC 1.1.1.85
   NAD + D-erythro-3-Methylmalate -> CO2 + NADH + 2-Oxobutyrate  (cytosol)
   Genes: NZ_CP033898_1_1375595_1374585

2. L-Leucine:2-oxoglutarate aminotransferase, EC 2.6.1.42
   2-Oxoglutarate + L-Leucine <-> L-Glutamate + 4MOP  (cytosol)
   Genes: NZ_CP033898_1_774040_775125

3. L-Valine:2-oxoglutarate aminotransferase, EC 2.6.1.42
   2-Oxoglutarate + L-Valine <-> L-Glutamate + 3-Methyl-2-oxobutanoate  (cytosol)
   Genes: NZ_CP033898_1_774040_775125

4. L-Isoleucine:2-oxoglutarate aminotransferase, EC 2.6.1.42
   2-Oxoglutarate + L-Isoleucine <-> L-Glutamate + 3MOP  (cytosol)
   Genes: NZ_CP033898_1_774040_775125

5. acetyl-CoA:3-methyl-2-oxobutanoate C-acetyltransferase (thioester-hydrolysing, carboxymethyl-forming), EC 2.3.3.13, 4.1.3.12
   H2O + Acetyl-CoA + 3-Methyl-2-oxobutanoate -> H+ + CoA + 2-Isopropylmalate  (cytosol)
   Genes: NZ_CP033898_1_2211683_2213368

6. 2-Isopropylmalate hydro-lyase, EC 4.2.1.33
   2-Isopropylmalate <-> H2O + 2-Isopropylmaleate  (cytosol)
   Genes: NZ_CP033898_1_1363857_1363264 and NZ_CP033898_1_1365270_1363870

7. 3-Isopropylmalate hydro-lyase, EC 4.2.1.33
   3-Isopropylmalate <-> H2O + 2-Isopropylmaleate  (cytosol)
   Genes: NZ_CP033898_1_1363857_1363264 and NZ_CP033898_1_1365270_1363870

8. 3-isopropylmalate dehydratase, EC 4.2.1.33
   2-Isopropylmalate <-> 3-Isopropylmalate  (cytosol)
   Genes: NZ_CP033898_1_1363857_1363264 and NZ_CP033898_1_1365270_1363870

9. 3-Isopropylmalate:NAD+ oxidoreductase, EC 1.1.1.85
   NAD + 3-Isopropylmalate <-> H+ + NADH + 2-isopropyl-3-oxosuccinate  (cytosol)
   Genes: NZ_CP033898_1_1375595_1374585

10. 3-isopropylmalate dehydrogenase, EC 1.1.1.85
   NAD + 3-Isopropylmalate -> CO2 + NADH + 4MOP  (cytosol)
   Genes: NZ_CP033898_1_1375595_1374585

Genes: NZ_CP033898_1_1375595_1374585, NZ_CP033898_1_774040_775125, NZ_CP033898_1_2211683_2213368, NZ_CP033898_1_1363857_1363264, NZ_CP033898_1_1365270_1363870

Subsystem: L-leucine biosynthesis